Glycerolipid metabolism - Afipia carboxidovorans OM4
KEGG pathway oco00561
Organism: Afipia carboxidovorans OM4 (Prokaryotes > Bacteria > Alphaproteobacteria > Afipia)
Genes are placed on KEGG's reference pathway by orthology. The organism may not use every step.
Class: Metabolism > Lipid metabolism

## Reactions
  1-Acyl-sn-glycerol 3-phosphate => Phosphatidate. Phosphatidate + CoA <=> 1-Acyl-sn-glycerol 3-phosphate + Acyl-CoA (R02241, EC 2.3.1.51). Catalysed by 1-acyl-sn-glycerol-3-phosphate acyltransferase: OCA4_c31310.
  Glycerol => sn-Glycerol 3-phosphate. ATP + Glycerol <=> ADP + sn-Glycerol 3-phosphate (R00847, EC 2.7.1.30). Catalysed by glycerol kinase: glpK (OCA4_c06900).
  Acyl phosphate + sn-Glycerol 3-phosphate => 1-Acyl-sn-glycerol 3-phosphate. Acyl phosphate + sn-Glycerol 3-phosphate <=> 1-Acyl-sn-glycerol 3-phosphate + Orthophosphate (R12241, EC 2.3.1.275). Catalysed by acyl phosphate:glycerol-3-phosphate acyltransferase: plsY (OCA4_c22220).
  1,2-Diacyl-sn-glycerol => 1,2-Diacyl-3-alpha-D-glucosyl-sn-glycerol. UDP-glucose + 1,2-Diacyl-sn-glycerol <=> UDP + 1,2-Diacyl-3-alpha-D-glucosyl-sn-glycerol (R10850, EC 2.4.1.337). Catalysed by 1,2-diacylglycerol 3-alpha-glucosyltransferase/glucuronosyltransferase: mgtA (OCA4_c26290).
  D-Glyceraldehyde <=> D-Glycerate. D-Glyceraldehyde + NAD+ + H2O <=> D-Glycerate + NADH + H+ (R01752, EC 1.2.1.3). Catalysed by aldehyde dehydrogenase (NAD+): dhaS (OCA4_c28660).
  D-Glycerate => 2-Phospho-D-glycerate. D-Glycerate + ATP <=> 2-Phospho-D-glycerate + ADP (R08572, EC 2.7.1.165). Catalysed by glycerate 2-kinase: ttuD (OCA4_c06880).
  Glycerol <=> D-Glyceraldehyde. Glycerol + NADP+ <=> D-Glyceraldehyde + NADPH + H+ (R01041, EC 1.1.1.2). Catalysed by alcohol dehydrogenase (NADP+): OCA4_c24810.
  Acyl-[acyl-carrier protein] => Acyl phosphate. Acyl-[acyl-carrier protein] + Orthophosphate <=> Acyl phosphate + Acyl-carrier protein (R12240, EC 2.3.1.274). Catalysed by phosphate acyltransferase: plsX (OCA4_c21420).

## Compounds on the reference map, across all species
UDP-glucose; Acyl-CoA; sn-Glycerol 3-phosphate; D-Glucose 1-phosphate; Glycerone phosphate; Glycerol; Fatty acid; Acyl-[acyl-carrier protein]; Glycerone; 3-Phospho-D-glycerate; D-Glycerate; Phosphatidate; Triacylglycerol; D-Glyceraldehyde; 2-Phospho-D-glycerate; 1,2-Diacyl-sn-glycerol; 1-Acyl-sn-glycerol 3-phosphate; 3-Hydroxypropanal; 1-Acylglycerol; Acyl phosphate; Propane-1,3-diol; 1,2-Diacyl-3-beta-D-galactosyl-sn-glycerol; 3-D-Glucosyl-1,2-diacylglycerol; 2-Acyl-3-O-(beta-D-galactosyl)-sn-glycerol; 1,2-Diacyl-3-[3-(alpha-D-N-acetylneuraminyl)-beta-D-galactosyl]-sn-glycerol; 3-beta-D-Galactosyl-sn-glycerol; Digalactosyl-diacylglycerol; Acyl1-monogalactosyl-diacylglycerol; Diglucosyldiacylglycerol; Glycerophosphoglycoglycerolipid; Lipoteichoic acid; 1,2-Diacyl-3-alpha-D-glucosyl-sn-glycerol; alpha-Kojibiosyldiacylglycerol; UDP-6-sulfoquinovose; Sulfoquinovosyldiacylglycerol; Glycerophosphoglycoglycerolipid; Lipoteichoic acid; 1,2-Diacyl-3-O-[beta-D-galactosyl-(1->6)-beta-D-galactosyl]-sn-glycerol

## Related pathways
  Glycolysis / Gluconeogenesis; Fatty acid degradation; Glycerophospholipid metabolism
